Galactose metabolism in Cannabis sativa

Class: Carbohydrate metabolism. Proteins placed by automatic annotation (unreviewed entries).

Member: UDP-glucose 4-epimerase (EC 5.1.3.2). Genes: G4B88_014357 (A0A7J6FDH1), G4B88_006454 (A0A7J6H2R7), LOC115717091 (A0A803PP07), LOC115716491 (A0AB40E8L8)
  UDP-alpha-D-glucose = UDP-alpha-D-galactose [RHEA:22168]
Other members. Genes: LOC115717091 (A0A7J6E4I9), G4B88_021035 (A0A7J6HYC8)
